# Autophagy - other - Cryptosporidium hominis
KEGG pathway cho04136
Organism: Cryptosporidium hominis (Eukaryotes > Protists > Alveolates > Apicomplexans)
Genes are placed on KEGG's reference pathway by orthology. The organism may not use every step.
Class: Cellular Processes > Transport and catabolism

Interactions and regulation (reference wiring, genes placed by orthology):
- Chro.40163 [IGBP1] activates Chro.70100 [PPP2C]/Chro.50440 [PPP2C].
- Chro.60213 [PIK3C3] activates 1-Phosphatidyl-D-myo-inositol by phosphorylation.
- Chro.40017 [ATG7] activates Chro.70444 [GABARAP].
- Chro.80308 [ATG3] activates Chro.70444 [GABARAP].

Genes:
- Chro.40163: hypothetical protein [K17606]
- Chro.70100: hypothetical protein [K04382; EC 3.1.3.16]
- Chro.50440: hypothetical protein [K04382; EC 3.1.3.16]
- Chro.60035: beclin1-like protein [K08334]
- Chro.60213: phosphatidylinositol 3-kinase, root isoform [K00914; EC 2.7.1.137]
- Chro.40017: hypothetical protein [K08337]
- Chro.80308: autophagocytosis protein [K08343]
- Chro.70444: autophagy 8i [K08341]
